One subsystem of EMBL GEMs Tsukamurella tyrosinosolvens DSM 44234, a genome-scale metabolic model of Tsukamurella tyrosinosolvens DSM 44234: 4 reactions and 6 genes.
The model file names no subsystems; reactions are grouped by the subsystem or pathway that their identifiers have in BiGG, VMH, KEGG or MetaCyc, so a group may be only a fragment of its pathway.

1. L-alanine dehydrogenase, EC 1.4.1.1
   L-Alanine + H2O + NAD+ -> H+ + NADH + Ammonium + Pyruvate  (cytosol)
   Genes: WP_068742186.1

2. Pyridoxal-5-phosphate synthase
   Glyceraldehyde 3-phosphate + L-Glutamine + Alpha-D-Ribose 5-phosphate -> L-Glutamate + H+ + 3 H2O + Phosphate + Pyridoxal 5'-phosphate  (cytosol)
   Genes: WP_068525178.1 and pdxT

3. Ornithine transacetylase, EC 2.3.1.35
   N2-Acetyl-L-ornithine + L-Glutamate <-> N-Acetyl-L-glutamate + Ornithine  (cytosol)
   Genes: doeB2 or WP_068739946.1

4. PUTA3, EC 1.2.1.88
   L-Glutamate 5-semialdehyde + H2O + NAD+ -> L-Glutamate + 2 H+ + NADH  (cytosol)
   Genes: WP_068740355.1

Subsystem: Amino Acid Metabolism